# Chromatin organisation > post-translational histone modification > PRC1 bifunctional histone ubiquitination and methylation reader complex > core components

Organism: Setaria viridis
Source: MapMan bin assignment (PLAZA 5.0)

Chromatin organisation > post-translational histone modification > PRC1 bifunctional histone ubiquitination and methylation reader complex > core components > modification writer component BMI1 (6):
LOC117835943, LOC117839044, LOC117839827, LOC117842723, LOC117846082, LOC117848240

Chromatin organisation > post-translational histone modification > PRC1 bifunctional histone ubiquitination and methylation reader complex > core components > modification writer component RING1 (4):
LOC117838248, LOC117856205, LOC117854481, LOC117846850

Chromatin organisation > post-translational histone modification > PRC1 bifunctional histone ubiquitination and methylation reader complex > core components > modification reader component LHP1 (1):
LOC117837940

Chromatin organisation > post-translational histone modification > PRC1 bifunctional histone ubiquitination and methylation reader complex > core components > LHP1-regulatory component ELP1 (3):
LOC117864984 Sevir.2G150800 Sevir.3G285900

Identifier: 12.3.6.1
Parent bin: Chromatin organisation > post-translational histone modification > PRC1 bifunctional histone ubiquitination and methylation reader complex
Child terms with annotated genes: Chromatin organisation > post-translational histone modification > PRC1 bifunctional histone ubiquitination and methylation reader complex > core components > modification writer component BMI1 (6); Chromatin organisation > post-translational histone modification > PRC1 bifunctional histone ubiquitination and methylation reader complex > core components > modification writer component RING1 (4); Chromatin organisation > post-translational histone modification > PRC1 bifunctional histone ubiquitination and methylation reader complex > core components > modification reader component LHP1 (1); Chromatin organisation > post-translational histone modification > PRC1 bifunctional histone ubiquitination and methylation reader complex > core components > LHP1-regulatory component ELP1 (3)
